A KEGG organism pathway
Organism: Varanus komodoensis (Komodo dragon) (Eukaryotes > Animals > Reptiles > Squamata)
The steps and any description are KEGG's general ones. This genome's genes are matched to them by orthology.

## Interactions and regulation (reference wiring, genes placed by orthology)
  Key: -> activation, -| inhibition, => induced expression, =| repressed expression, --- binding, -+- dissociation, ..> indirect effect, -/- lost interaction, ... state change.
  3',5'-Cyclic AMP -> RAPGEF2; PRKACB/PRKACA
  RAPGEF2 -> HRAS group (HRAS, KRAS, NRAS, RRAS2, RRAS, MRAS, 123032158 [KRAS])
  HRAS group -> BRAF; RAF1; ARAF
  HRAS group is linked to MAP3K1 (relation type not given)
  ARAF -> MAP2K1; MAP2K2 (phosphorylation)
  MAP2K2 phosphorylates MAPK1/MAPK3
  MAPK1/MAPK3 --- LAMTOR3
  MAPK1/MAPK3 phosphorylates MAPT, STMN1, PLA2G4F group (PLA2G4F, PLA2G4A, PLA2G4C, 123026284 [PLA2G4], 123026285 [PLA2G4], 123026286 [PLA2G4], 123026289 [PLA2G4], 123026290 [PLA2G4], 123026292 [PLA2G4], 123026293 [PLA2G4], 123026366 [PLA2G4], 123026807 [PLA2G4], 123026808 [PLA2G4], 123030607 [PLA2G4]), MKNK1/MKNK2, RPS6KA2 group (RPS6KA2, RPS6KA6, RPS6KA1, RPS6KA3), ELK1, ELK4 and the complex of MYC + MAX
  LAMTOR3 --- MAP2K1; MAP2K2
  MAP2K1 phosphorylates MAPK1/MAPK3
  RPS6KA2 group phosphorylates ATF4
  MKNK1/MKNK2 phosphorylates ATF4
  RAF1 phosphorylates MAP2K1 and MAP2K2
  BRAF phosphorylates MAP2K1 and MAP2K2
  MAP3K1 phosphorylates CHUK/IKBKB/IKBKG, MAP2K4, MAP2K1 and MAP2K2
  CHUK/IKBKB/IKBKG ..> NFKB1 group (NFKB1, NFKB2, RELA, RELB)
  MAP2K4 --- MAPK8IP3; CRK/CRKL/123032314 [CRK]; FLNA; ARRB2/ARRB1
  MAP2K4 phosphorylates MAPK10/MAPK8/MAPK9
  MAPK8IP3 --- MAP3K1
  MAPK10/MAPK8/MAPK9 --- MAPK8IP3; CRK/CRKL/123032314 [CRK]
  MAPK10/MAPK8/MAPK9 phosphorylates JUN/FOS, JUND, ELK1 and TP53
  MAPK10/MAPK8/MAPK9 -| NFATC1; NFATC3 (phosphorylation)
  PRKACB/PRKACA phosphorylates RAP1A/RAP1B
  RAP1A/RAP1B -> BRAF
  Diacylglycerol -> PRKCA/PRKCB/PRKCG; PRKACB/PRKACA
  PRKCA/PRKCB/PRKCG phosphorylates HRAS group and RAF1
  CACNA1A group (CACNA1A, CACNA1B, CACNA1C, CACNA1D, CACNA1E, CACNA1F, CACNA1G, CACNA1H, CACNA1I, CACNA1S, CACNA2D1, CACNA2D2, CACNA2D3, CACNA2D4, CACNB1, CACNB2, CACNB3, CACNB4, CACNG1, CACNG2, CACNG3, CACNG4, CACNG5, CACNG6, CACNG7, CACNG8) is linked to RASGRF1/RASGRF2 and RASGRP1 group (RASGRP1, RASGRP2, RASGRP3, RASGRP4) via Calcium cation
  RASGRP1 group -> HRAS group
  RASGRF1/RASGRF2 -> HRAS group
  EGF group (EGF, TGFA, AREG, FGF1, FGF5, FGF3, FGF4, FGF8, FGF7, FGF9, FGF18, FGF10, FGF22, FGF20, FGF19, FGF23, NGF, BDNF, NTF3, NTF4, INS, IGF1, IGF2, PDGFA, PDGFB, PDGFC, PDGFD, CSF1, KITLG, FLT3LG, VEGFA, VEGFB, PGF, VEGFD, VEGFC, HGF, ANGPT1, ANGPT2, ANGPT4, EFNA5, EFNA1, EFNA4, EFNA3, EFNA2, GDNF, NRTN, ARTN, 123027283 [FGF], 123032092 [FGF21], 123032192 [FGF21], 123030601 [NTF4], 123026157 [VEGFA], 123023708 [VEGFC_D], 123020764 [ANGPT2]) -> EGFR group (EGFR, ERBB2, ERBB3, ERBB4, FGFR1, FGFR2, FGFR3, FGFR4, NGFR, NTRK2, INSR, IGF1R, PDGFRA, PDGFRB, CSF1R, KIT, FLT3, FLT1, FLT4, KDR, MET, TEK, EPHA2, RET, 123020797 [NGFR], 123021962 [FLT1])
  GNA12/GNG12 -> RASA2
  RASA2 -| HRAS group
  SOS1/SOS2 --- GRB2
  SOS1/SOS2 -> HRAS group
  GRB2 --- EGFR group
  NF1 -| HRAS group
  RASA1 -| HRAS group
  PTPRR group (PTPRR, PTPN5, PTPN7, DUSP3) -| MAPK1/MAPK3 (dephosphorylation)
  DUSP1 group (DUSP1, DUSP2, DUSP16, DUSP4, DUSP8, DUSP5, DUSP7, DUSP6, DUSP9, DUSP10, 123032720 [DUSP10]) -| MAPK1/MAPK3 (dephosphorylation)
  HSPA8/123025846 [HSPA1_6_8]/123032880 [HSPA1_6_8] -| MAPK10/MAPK8/MAPK9
  PPP3CA/PPP3CC/PPP3R1 dephosphorylates NFATC1 and NFATC3
  the complex of SRF + ELK4 + ELK1 => FOS
  SRF --- ELK1; ELK4
  RAC1 group (RAC1, CDC42, RAC2, RAC3) -> MAP3K1; PAK1/PAK2
  PAK1/PAK2 phosphorylates MAP3K2/MAP3K3/123020993 [MAP3K3]
  NRK/MAP4K4 phosphorylates MAP3K1
  MAP4K3 phosphorylates MAP3K1
  MAP3K9/MAP3K21 phosphorylates MAP2K7
  MAP2K7 --- MAPK8IP3
  MAP2K7 phosphorylates MAPK10/MAPK8/MAPK9
  MAP3K8 phosphorylates MAP3K14, CHUK/IKBKB/IKBKG, MAP2K1 and MAP2K2
  MAP3K14 ..> NFKB1 group
  MAP3K14 phosphorylates CHUK/IKBKB/IKBKG
  PPM1A -| MAP2K3; 123020202 [MAP2K6]/123030154 [MAP2K6]; MAP2K7; MAP2K4 (dephosphorylation)
  123020202 [MAP2K6]/123030154 [MAP2K6] phosphorylates MAPK11/MAPK12/123024287 [P38]
  MAPK11/MAPK12/123024287 [P38] phosphorylates ATF2, ELK1, TP53, ELK4, DDIT3, MAX, MEF2C, MAPKAPK5, MAPKAPK2/MAPKAPK3, RPS6KA5/RPS6KA4 and CDC25B
  RPS6KA5/RPS6KA4 phosphorylates ATF4
  MAPKAPK2/MAPKAPK3 phosphorylates HSPB1 and ATF4
  MAPKAPK5 phosphorylates HSPB1
  MAP2K3 phosphorylates MAPK11/MAPK12/123024287 [P38]
  MAPK8IP1/MAPK8IP2 --- MAPK10/MAPK8/MAPK9; MAP2K7; MAP3K11; MAP4K1
  MAP4K1 phosphorylates MAP3K11
  MAP3K11 --- MAPK8IP3
  MAP3K11 phosphorylates MAP2K7
  DUSP2 group (DUSP2, DUSP16, DUSP4, DUSP8, DUSP5, DUSP7, DUSP9, DUSP10, 123032720 [DUSP10]) -| MAPK10/MAPK8/MAPK9; MAPK11/MAPK12/123024287 [P38] (dephosphorylation)
  MECOM -| MAPK10/MAPK8/MAPK9
  TNF -> 123033212 [TNFRSF1A]
  123033212 [TNFRSF1A] is linked to TRADD (relation type not given)
  TRADD -> TRAF2/123018020 [TRAF2]
  TRADD -> CASP3 (indirect effect)
  CASP3 -> STK4/STK3; PAK1/PAK2; MAP3K1
  TRAF2/123018020 [TRAF2] -> MAP4K2; MAP3K5/MAP3K6; MAP3K1; TAB1
  TAB1 -> MAP3K7
  MAP3K7 phosphorylates MAP3K14, CHUK/IKBKB/IKBKG, MAP2K3, 123020202 [MAP2K6]/123030154 [MAP2K6] and NLK/123032152 [NLK]
  MAP3K5/MAP3K6 phosphorylates MAP2K3 and 123020202 [MAP2K6]/123030154 [MAP2K6]
  123016817 [IL1B] -> IL1RAP/123025377 [IL1R1]/123025408 [IL1R1]
  IL1RAP/123025377 [IL1R1]/123025408 [IL1R1] -> MYD88
  MYD88 -> IRAK1/IRAK4
  IRAK1/IRAK4 -> TRAF6 (indirect effect)
  TRAF6 --- TAB1
  FASLG -> FAS
  FAS -> DAXX
  DAXX -> MAP3K5/MAP3K6
  TGFB1 group (TGFB1, TGFB2, TGFB3, 123032486 [TGFB2]) -> TGFBR2/TGFBR1/123027347 [TGFBR2]
  TGFBR2/TGFBR1/123027347 [TGFBR2] -> DAXX
  MAP3K12/MAP3K13 phosphorylates MAP2K7
  MAP3K20 phosphorylates MAP2K7
  AKT3/AKT2/AKT1 -| MAP3K5/MAP3K6; MAP2K4 (phosphorylation)
  PTPRR group -| MAPK10/MAPK8/MAPK9; MAPK11/MAPK12/123024287 [P38] (dephosphorylation)
  GADD45B/GADD45A/GADD45G -> MAP3K4
  MAP3K4 -> MAP2K3; 123020202 [MAP2K6]/123030154 [MAP2K6] (phosphorylation)
  TAB2 --- TRAF6
  TAB2 -> MAP3K7
  ECSIT --- TRAF6
  TAOK1/TAOK2/TAOK3 -> MAP2K3; 123020202 [MAP2K6]/123030154 [MAP2K6] (phosphorylation)
  PPM1B -| MAP3K7 (dephosphorylation)
  PPP5C -| MAP3K5/MAP3K6 (dephosphorylation)
  MAP2K5 phosphorylates MAPK7
  MAPK7 phosphorylates NR4A1

## Genes
  CACNA1A (123035671): voltage-dependent P/Q-type calcium channel subunit alpha-1A [K04344]
  CACNA1B (123028241): voltage-dependent N-type calcium channel subunit alpha-1B [K04849]
  CACNA1C (123016508): voltage-dependent L-type calcium channel subunit alpha-1C isoform X1 [K04850]
  CACNA1D (123034083): voltage-dependent L-type calcium channel subunit alpha-1D [K04851]
  CACNA1E (123027874): LOW QUALITY PROTEIN: voltage-dependent R-type calcium channel subunit alpha-1E [K04852]
  CACNA1F (123029960): voltage-dependent L-type calcium channel subunit alpha-1F [K04853]
  CACNA1G (123018180): voltage-dependent T-type calcium channel subunit alpha-1G [K04854]
  CACNA1H (123025136): voltage-dependent T-type calcium channel subunit alpha-1H [K04855]
  CACNA1I (123036269): voltage-dependent T-type calcium channel subunit alpha-1I [K04856]
  CACNA1S (123024268): voltage-dependent L-type calcium channel subunit alpha-1S [K04857]
  CACNA2D1 (123020042): voltage-dependent calcium channel subunit alpha-2/delta-1 isoform X1 [K04858]
  CACNA2D2 (123034117): voltage-dependent calcium channel subunit alpha-2/delta-2 isoform X1 [K04859]
  CACNA2D3 (123034269): voltage-dependent calcium channel subunit alpha-2/delta-3 [K04860]
  CACNA2D4 (123016513): voltage-dependent calcium channel subunit alpha-2/delta-4 [K04861]
  CACNB1 (123031759): voltage-dependent L-type calcium channel subunit beta-1 [K04862]
  CACNB2 (123020722): voltage-dependent L-type calcium channel subunit beta-2 isoform X1 [K04863]
  CACNB3 (123019210): voltage-dependent L-type calcium channel subunit beta-3 [K04864]
  CACNB4 (123017266): voltage-dependent L-type calcium channel subunit beta-4 [K04865]
  CACNG1 (123033150): voltage-dependent calcium channel gamma-1 subunit [K04866]
  CACNG2 (123028815): voltage-dependent calcium channel gamma-2 subunit [K04867]
  CACNG3 (123034861): voltage-dependent calcium channel gamma-3 subunit [K04868]
  CACNG4 (123033133): voltage-dependent calcium channel gamma-4 subunit [K04869]
  CACNG5 (123033140): voltage-dependent calcium channel gamma-5 subunit [K04870]
  CACNG6 (123032289): voltage-dependent calcium channel gamma-6 subunit [K04871]
  CACNG7 (123032293): voltage-dependent calcium channel gamma-7 subunit [K04872]
  CACNG8 (123032236): voltage-dependent calcium channel gamma-8 subunit [K04873]
  PRKACB (123024633): cAMP-dependent protein kinase catalytic subunit beta isoform X1 [K04345; EC 2.7.11.11]
  PRKACA (123035427): cAMP-dependent protein kinase catalytic subunit alpha isoform X1 [K04345; EC 2.7.11.11]
  PRKCA (123033095): protein kinase C alpha type isoform X1 [K02677; EC 2.7.11.13]
  PRKCB (123034854): protein kinase C beta type isoform X1 [K19662; EC 2.7.11.13]
  PRKCG (123032105): protein kinase C gamma type isoform X1 [K19663; EC 2.7.11.13]
  GNA12 (123025206): guanine nucleotide-binding protein subunit alpha-12 [K04346]
  GNG12 (123028568): guanine nucleotide-binding protein G(I)/G(S)/G(O) subunit gamma-12 [K04347]
  PPP3CA (123022492): serine/threonine-protein phosphatase 2B catalytic subunit alpha isoform [K04348; EC 3.1.3.16]
  PPP3CC (123027009): LOW QUALITY PROTEIN: serine/threonine-protein phosphatase 2B catalytic subunit gamma isoform [K04348; EC 3.1.3.16]
  PPP3R1 (123035980): calcineurin subunit B type 1 isoform X1 [K06268]
  RASGRF1 (123030750): ras-specific guanine nucleotide-releasing factor 1 [K04349]
  RASGRF2 (123031590): ras-specific guanine nucleotide-releasing factor 2 isoform X1 [K12326]
  RASGRP1 (123026763): RAS guanyl-releasing protein 1 [K04350]
  RASGRP2 (123032547): RAS guanyl-releasing protein 2 [K12361]
  RASGRP3 (123033808): ras guanyl-releasing protein 3 [K12362]
  RASGRP4 (123025952): RAS guanyl-releasing protein 4 [K12363]
  RAPGEF2 (123023712): rap guanine nucleotide exchange factor 2 isoform X1 [K08018]
  NF1 (123023393): neurofibromin isoform X1 [K08052]
  RASA1 (123031220): ras GTPase-activating protein 1 [K04352]
  RASA2 (123024676): ras GTPase-activating protein 2 isoform X1 [K08053]
  RAP1A (123031805): ras-related protein Rap-1A [K04353]
  RAP1B (123033326): ras-related protein Rap-1b [K07836]
  EGF (123022650): pro-epidermal growth factor [K04357]
  TGFA (123016830): protransforming growth factor alpha isoform X1 [K08774]
  AREG (123031864): amphiregulin [K09782]
  FGF1 (123035817): fibroblast growth factor 1 isoform X1 [K18496]
  FGF5 (123022990): fibroblast growth factor 5 [K04358]
  FGF3 (123026259): fibroblast growth factor 3 [K04358]
  FGF4 (123026852): fibroblast growth factor 4 [K04358]
  FGF8 (123026897): fibroblast growth factor 8 [K04358]
  123027283: fibroblast growth factor 16-like [K04358]
  FGF7 (123027620): fibroblast growth factor 7 [K04358]
  FGF9 (123029399): fibroblast growth factor 9 isoform X1 [K04358]
  FGF18 (123030391): fibroblast growth factor 18 [K04358]
  FGF10 (123031411): fibroblast growth factor 10 [K04358]
  FGF22 (123035357): fibroblast growth factor 22 [K04358]
  FGF20 (123036193): fibroblast growth factor 20 [K04358]
  FGF19 (123026257): fibroblast growth factor 19 [K22603]
  123032092: fibroblast growth factor 21-like [K22429]
  123032192: fibroblast growth factor 21-like [K22429]
  FGF23 (123017019): fibroblast growth factor 23 [K22428]
  NGF (123021257): beta-nerve growth factor [K02582]
  BDNF (123021214): brain-derived neurotrophic factor [K04355]
  NTF3 (123019419): neurotrophin-3 isoform X1 [K04356]
  NTF4 (123030566): neurotrophin-4 [K12457]
  123030601: neurotrophin-4-like isoform X1 [K12457]
  INS (123021294): insulin [K04526]
  IGF1 (123028864): insulin-like growth factor I [K05459]
  IGF2 (123021242): insulin-like growth factor II [K13769]
  PDGFA (123025095): platelet-derived growth factor subunit A isoform X1 [K04359]
  PDGFB (123036177): platelet-derived growth factor subunit B isoform X1 [K17386]
  PDGFC (123023846): platelet-derived growth factor C [K05450]
  PDGFD (123029234): platelet-derived growth factor D isoform X1 [K05450]
  CSF1 (123029887): macrophage colony-stimulating factor 1 isoform X1 [K05453]
  KITLG (123036289): kit ligand isoform X1 [K05461]
  FLT3LG (123032337): fms-related tyrosine kinase 3 ligand isoform X1 [K05454]
  123026157: snake venom vascular endothelial growth factor toxin vammin-like [K05448]
  VEGFA (123031485): vascular endothelial growth factor A isoform X1 [K05448]
  VEGFB (123032604): vascular endothelial growth factor B isoform X1 [K05448]
  PGF (123026720): placenta growth factor isoform X1 [K16859]
  VEGFD (123023457): vascular endothelial growth factor D [K05449]
  VEGFC (123023707): vascular endothelial growth factor C isoform X1 [K05449]
  123023708: vascular endothelial growth factor C-like isoform X1 [K05449]
  HGF (123020075): hepatocyte growth factor isoform X1 [K05460]
  ANGPT1 (123019336): angiopoietin-1 isoform X1 [K05465]
  ANGPT2 (123019340): angiopoietin-2 [K05466]
  123020764: angiopoietin-2-like [K05466]
  ANGPT4 (123036119): angiopoietin-4 [K05467]
  EFNA5 (123031205): ephrin-A5 isoform X1 [K05462]
  EFNA1 (123032502): ephrin-A1 [K05462]
  EFNA4 (123032650): ephrin-A4 [K05462]
  EFNA3 (123032658): ephrin-A3 isoform X1 [K05462]
  EFNA2 (123036636): ephrin-A2 [K05462]
  GDNF (123024062): glial cell line-derived neurotrophic factor isoform X1 [K05452]
  NRTN (123017627): neurturin [K25414]
  ARTN (123033903): artemin isoform X1 [K25415]
  EGFR (123023248): epidermal growth factor receptor [K04361; EC 2.7.10.1]
  ERBB2 (123031797): receptor tyrosine-protein kinase erbB-2 [K05083; EC 2.7.10.1]
  ERBB3 (123033111): receptor tyrosine-protein kinase erbB-3 [K05084; EC 2.7.10.1]
  ERBB4 (123024389): receptor tyrosine-protein kinase erbB-4 isoform X1 [K05085; EC 2.7.10.1]
  FGFR1 (123026996): fibroblast growth factor receptor 1 isoform X1 [K04362; EC 2.7.10.1]
  FGFR2 (123028381): fibroblast growth factor receptor 2 isoform X1 [K05093; EC 2.7.10.1]
  FGFR3 (123032384): fibroblast growth factor receptor 3 [K05094; EC 2.7.10.1]
  FGFR4 (123033991): fibroblast growth factor receptor 4 isoform X1 [K05095; EC 2.7.10.1]
  123020797: tumor necrosis factor receptor superfamily member 16-like [K02583]
  NGFR (123030616): tumor necrosis factor receptor superfamily member 16 isoform X1 [K02583]
  NTRK2 (123031550): BDNF/NT-3 growth factors receptor isoform X1 [K04360; EC 2.7.10.1]
  INSR (123025167): insulin receptor [K04527; EC 2.7.10.1]
  IGF1R (123030778): insulin-like growth factor 1 receptor isoform X1 [K05087; EC 2.7.10.1]
  PDGFRA (123016964): platelet-derived growth factor receptor alpha isoform X1 [K04363; EC 2.7.10.1]
  PDGFRB (123035769): platelet-derived growth factor receptor beta isoform X1 [K05089; EC 2.7.10.1]
  CSF1R (123035743): macrophage colony-stimulating factor 1 receptor [K05090; EC 2.7.10.1]
  KIT (123017038): mast/stem cell growth factor receptor Kit [K05091; EC 2.7.10.1]
  FLT3 (123029521): receptor-type tyrosine-protein kinase FLT3 [K05092; EC 2.7.10.1]
  123021962: vascular endothelial growth factor receptor kdr-like [K05096; EC 2.7.10.1]
  FLT1 (123028973): vascular endothelial growth factor receptor 1 isoform X1 [K05096; EC 2.7.10.1]
  FLT4 (123035695): vascular endothelial growth factor receptor 3 isoform X1 [K05097; EC 2.7.10.1]
  KDR (123017072): vascular endothelial growth factor receptor 2 [K05098; EC 2.7.10.1]
  MET (123019909): hepatocyte growth factor receptor [K05099; EC 2.7.10.1]
  TEK (123022419): angiopoietin-1 receptor [K05121; EC 2.7.10.1]
  EPHA2 (123018815): ephrin type-A receptor 2 [K05103; EC 2.7.10.1]
  RET (123018201): proto-oncogene tyrosine-protein kinase receptor Ret [K05126; EC 2.7.10.1]
  GRB2 (123035461): growth factor receptor-bound protein 2 [K04364]
  SOS1 (123022594): son of sevenless homolog 1 isoform X1 [K03099]
  SOS2 (123026535): son of sevenless homolog 2 [K03099]
  HRAS (123021252): GTPase HRas isoform X1 [K02833]
  KRAS (123022284): GTPase KRas isoform X1 [K07827]
  123032158: GTPase HRas-like [K07827]
  NRAS (123032138): GTPase NRas isoform X1 [K07828]
  RRAS2 (123021140): ras-related protein R-Ras2 isoform X1 [K07830]
  RRAS (123030473): ras-related protein R-Ras [K07830]
  MRAS (123027312): ras-related protein M-Ras [K07831]
  ARAF (123024016): serine/threonine-protein kinase A-Raf [K08845; EC 2.7.11.1]
  BRAF (123028858): serine/threonine-protein kinase B-raf isoform X1 [K04365; EC 2.7.11.1]
  RAF1 (123034069): RAF proto-oncogene serine/threonine-protein kinase [K04366; EC 2.7.11.1]
  MAP2K1 (123030795): dual specificity mitogen-activated protein kinase kinase 1 [K04368; EC 2.7.12.2]
  MAP2K2 (123017589): dual specificity mitogen-activated protein kinase kinase 2 isoform X1 [K04369; EC 2.7.12.2]
  LAMTOR3 (123023126): ragulator complex protein LAMTOR3 [K04370]
  MAPK1 (123028606): mitogen-activated protein kinase 1 [K04371; EC 2.7.11.24]
  MAPK3 (123032171): mitogen-activated protein kinase 3 [K04371; EC 2.7.11.24]
  MKNK1 (123028985): MAP kinase-interacting serine/threonine-protein kinase 1 isoform X1 [K04372; EC 2.7.11.1]
  MKNK2 (123035346): MAP kinase-interacting serine/threonine-protein kinase 2 isoform X1 [K04372; EC 2.7.11.1]
  RPS6KA2 (123018864): ribosomal protein S6 kinase alpha-2 isoform X1 [K04373; EC 2.7.11.1]
  RPS6KA6 (123021971): ribosomal protein S6 kinase alpha-6 isoform X1 [K04373; EC 2.7.11.1]
  RPS6KA1 (123025882): ribosomal protein S6 kinase alpha-1 isoform X1 [K04373; EC 2.7.11.1]
  RPS6KA3 (123029577): ribosomal protein S6 kinase alpha-3 isoform X1 [K04373; EC 2.7.11.1]
  ATF4 (123036185): cyclic AMP-dependent transcription factor ATF-4 [K04374]
  ELK1 (123023991): ETS domain-containing protein Elk-1 isoform X1 [K04375]
  ELK4 (123031269): ETS domain-containing protein Elk-4 isoform X1 [K04376]
  MYC (123033703): myc proto-oncogene protein isoform X1 [K04377]
  SRF (123022960): serum response factor isoform X1 [K04378]
  FOS (123026796): proto-oncogene c-Fos [K04379]
  MAPT (123031722): microtubule-associated protein tau isoform X1 [K04380]
  STMN1 (123026004): stathmin isoform X1 [K04381]
  123026284: cytosolic phospholipase A2 epsilon-like [K16342; EC 3.1.1.4]
  123026285: cytosolic phospholipase A2 epsilon-like [K16342; EC 3.1.1.4]
  123026286: cytosolic phospholipase A2 epsilon-like [K16342; EC 3.1.1.4]
  123026289: cytosolic phospholipase A2 epsilon-like [K16342; EC 3.1.1.4]
  123026290: cytosolic phospholipase A2 epsilon-like [K16342; EC 3.1.1.4]
  123026292: cytosolic phospholipase A2 beta-like [K16342; EC 3.1.1.4]
  123026293: cytosolic phospholipase A2 beta-like [K16342; EC 3.1.1.4]
  123026366: cytosolic phospholipase A2 epsilon-like [K16342; EC 3.1.1.4]
  PLA2G4F (123026805): cytosolic phospholipase A2 zeta [K16342; EC 3.1.1.4]
  123026807: cytosolic phospholipase A2 epsilon-like isoform X1 [K16342; EC 3.1.1.4]
  123026808: cytosolic phospholipase A2 delta-like isoform X1 [K16342; EC 3.1.1.4]
  PLA2G4A (123027870): cytosolic phospholipase A2 [K16342; EC 3.1.1.4]
  123030607: cytosolic phospholipase A2 gamma-like [K16342; EC 3.1.1.4]
  PLA2G4C (123030608): cytosolic phospholipase A2 gamma isoform X1 [K16342; EC 3.1.1.4]
  TNF (123018023): tumor necrosis factor [K03156]
  123016817: interleukin-1 beta-like isoform X1 [K04519]
  TGFB1 (123025913): transforming growth factor beta-1 proprotein isoform X1 [K13375]
  TGFB2 (123021868): transforming growth factor beta-2 proprotein isoform X1 [K13376]
  123032486: transforming growth factor beta-2 proprotein-like [K13376]
  TGFB3 (123026416): transforming growth factor beta-3 proprotein [K13377]
  123033212: tumor necrosis factor receptor superfamily member 1A-like [K03158]
  123025377: interleukin-1 receptor type 1-like isoform X1 [K04386]
  123025408: interleukin-1 receptor-like 2 [K04386]
  IL1RAP (123036789): interleukin-1 receptor accessory protein [K04723]
  TGFBR1 (123034988): TGF-beta receptor type-1 isoform X1 [K04674; EC 2.7.11.30]
  TGFBR2 (123016834): TGF-beta receptor type-2 isoform X1 [K04388; EC 2.7.11.30]
  123027347: TGF-beta receptor type-2-like [K04388; EC 2.7.11.30]
  FASLG (123028014): tumor necrosis factor ligand superfamily member 6 [K04389]
  FAS (123018472): tumor necrosis factor receptor superfamily member 6 [K04390]
  RAC1 (123024904): ras-related C3 botulinum toxin substrate 1 isoform X1 [K04392]
  RAC2 (123028894): ras-related C3 botulinum toxin substrate 2 [K07860]
  RAC3 (123018124): ras-related C3 botulinum toxin substrate 3 [K07861]
  CDC42 (123030987): cell division control protein 42 homolog isoform X1 [K04393]
  TRADD (123025496): tumor necrosis factor receptor type 1-associated DEATH domain protein isoform X1 [K03171]
  CASP3 (123033290): caspase-3 [K02187; EC 3.4.22.56]
  123018020: TNF receptor-associated factor 2-like [K03173; EC 2.3.2.27]
  TRAF2 (123028318): TNF receptor-associated factor 2 isoform X1 [K03173; EC 2.3.2.27]
  DAXX (123023897): death domain-associated protein 6 isoform X1 [K02308]
  MYD88 (123020809): myeloid differentiation primary response protein MyD88 [K04729]
  IRAK1 (123029999): interleukin-1 receptor-associated kinase 1 isoform X1 [K04730; EC 2.7.11.1]
  IRAK4 (123019899): interleukin-1 receptor-associated kinase 4 isoform X1 [K04733; EC 2.7.11.1]
  TRAF6 (123026693): TNF receptor-associated factor 6 isoform X1 [K03175; EC 2.3.2.27]
  GADD45B (123018714): growth arrest and DNA damage-inducible protein GADD45 beta [K04402]
  GADD45A (123028561): growth arrest and DNA damage-inducible protein GADD45 alpha isoform X1 [K04402]
  GADD45G (123031599): growth arrest and DNA damage-inducible protein GADD45 gamma [K04402]
  TAB1 (123035987): TGF-beta-activated kinase 1 and MAP3K7-binding protein 1 [K04403]
  TAB2 (123019868): TGF-beta-activated kinase 1 and MAP3K7-binding protein 2 isoform X1 [K04404]
  ECSIT (123030038): evolutionarily conserved signaling intermediate in Toll pathway, mitochondrial [K04405]
  MAP4K3 (123023219): mitogen-activated protein kinase kinase kinase kinase 3 isoform X1 [K04406; EC 2.7.11.1]
  NRK (123021941): nik-related protein kinase isoform X1 [K04407; EC 2.7.11.1]
  MAP4K4 (123025358): mitogen-activated protein kinase kinase kinase kinase 4 isoform X1 [K04407; EC 2.7.11.1]
  MAP4K1 (123025845): mitogen-activated protein kinase kinase kinase kinase 1 isoform X1 [K04408; EC 2.7.11.1]
  PAK1 (123033528): serine/threonine-protein kinase PAK 1 [K04409; EC 2.7.11.1]
  PAK2 (123024864): serine/threonine-protein kinase PAK 2 [K04410; EC 2.7.11.1]
  STK4 (123028451): serine/threonine-protein kinase 4 isoform X1 [K04411]
  STK3 (123020535): serine/threonine-protein kinase 3 isoform X1 [K04412]
  MAP4K2 (123032552): mitogen-activated protein kinase kinase kinase kinase 2 [K04414; EC 2.7.11.1]
  MAP3K8 (123020769): mitogen-activated protein kinase kinase kinase 8 isoform X1 [K04415; EC 2.7.11.25]
  MAP3K1 (123031252): mitogen-activated protein kinase kinase kinase 1 isoform X1 [K04416; EC 2.7.11.25]
  MAP3K11 (123032609): mitogen-activated protein kinase kinase kinase 11 [K04419; EC 2.7.11.25]
  MAP3K2 (123027569): mitogen-activated protein kinase kinase kinase 2 [K04420; EC 2.7.11.25]
  123020993: mitogen-activated protein kinase kinase kinase 3-like isoform X1 [K04421; EC 2.7.11.25]
  MAP3K3 (123031851): mitogen-activated protein kinase kinase kinase 3 isoform X1 [K04421; EC 2.7.11.25]
  MAP3K9 (123026781): mitogen-activated protein kinase kinase kinase 9 [K04417; EC 2.7.11.25]
  MAP3K21 (123018327): mitogen-activated protein kinase kinase kinase 21 isoform X1 [K17534; EC 2.7.11.25]
  MAP3K12 (123029829): mitogen-activated protein kinase kinase kinase 12 [K04423; EC 2.7.11.25]
  MAP3K13 (123025691): mitogen-activated protein kinase kinase kinase 13 isoform X1 [K04422; EC 2.7.11.25]
  MAP3K20 (123017082): mitogen-activated protein kinase kinase kinase 20 [K04424; EC 2.7.11.25]
  MAP3K5 (123020316): mitogen-activated protein kinase kinase kinase 5 isoform X1 [K04426; EC 2.7.11.25]
  MAP3K6 (123026039): mitogen-activated protein kinase kinase kinase 6 [K04426; EC 2.7.11.25]
  MAP3K7 (123022147): mitogen-activated protein kinase kinase kinase 7 isoform X1 [K04427; EC 2.7.11.25]
  MAP3K4 (123019057): mitogen-activated protein kinase kinase kinase 4 isoform X1 [K04428; EC 2.7.11.25]
  TAOK1 (123023653): serine/threonine-protein kinase TAO1 [K04429; EC 2.7.11.1]
  TAOK2 (123032109): serine/threonine-protein kinase TAO2 isoform X1 [K04429; EC 2.7.11.1]
  TAOK3 (123032749): serine/threonine-protein kinase TAO3 isoform X1 [K04429; EC 2.7.11.1]
  MAP2K4 (123035486): dual specificity mitogen-activated protein kinase kinase 4 isoform X1 [K04430; EC 2.7.12.2]
  MAP2K7 (123035442): dual specificity mitogen-activated protein kinase kinase 7 isoform X1 [K04431; EC 2.7.12.2]
  MAP2K3 (123024965): dual specificity mitogen-activated protein kinase kinase 3 isoform X1 [K04432; EC 2.7.12.2]
  123020202: dual specificity mitogen-activated protein kinase kinase 6 [K04433; EC 2.7.12.2]
  123030154: dual specificity mitogen-activated protein kinase kinase 6-like [K04433; EC 2.7.12.2]
  MAPK8IP1 (123026265): C-Jun-amino-terminal kinase-interacting protein 1 [K04434]
  MAPK8IP2 (123023809): C-Jun-amino-terminal kinase-interacting protein 2 [K04435]
  MAPK8IP3 (123024989): C-Jun-amino-terminal kinase-interacting protein 3 isoform X1 [K04436]
  FLNA (123030057): filamin-A isoform X1 [K04437]
  CRK (123023691): adapter molecule crk [K04438]
  CRKL (123030292): crk-like protein isoform X1 [K04438]
  123032314: crk-like protein [K04438]
  ARRB2 (123016637): beta-arrestin-2 [K04439]
  ARRB1 (123017290): beta-arrestin-1 [K04439]
  MAPK10 (123022757): mitogen-activated protein kinase 10 isoform X1 [K04440; EC 2.7.11.24]
  MAPK8 (123032363): mitogen-activated protein kinase 8 isoform X1 [K04440; EC 2.7.11.24]
  MAPK9 (123035762): mitogen-activated protein kinase 9 isoform X1 [K04440; EC 2.7.11.24]
  MAPK11 (123020010): mitogen-activated protein kinase 11 [K04441; EC 2.7.11.24]
  MAPK12 (123020058): mitogen-activated protein kinase 12 isoform X1 [K04441; EC 2.7.11.24]
  123024287: mitogen-activated protein kinase HOG1-like [K04441; EC 2.7.11.24]
  MAPKAPK5 (123028758): MAP kinase-activated protein kinase 5 isoform X1 [K04442; EC 2.7.11.1]
  MAPKAPK2 (123031422): MAP kinase-activated protein kinase 2 [K04443; EC 2.7.11.1]
  MAPKAPK3 (123034304): MAP kinase-activated protein kinase 3 [K04444; EC 2.7.11.1]
  RPS6KA5 (123026938): ribosomal protein S6 kinase alpha-5 isoform X1 [K04445; EC 2.7.11.1]
  RPS6KA4 (123032543): ribosomal protein S6 kinase alpha-4 isoform X1 [K16510; EC 2.7.11.1]
  CDC25B (123022515): M-phase inducer phosphatase 2 isoform X1 [K05866; EC 3.1.3.48]
  NFATC1 (123021648): nuclear factor of activated T-cells, cytoplasmic 1 isoform X1 [K04446]
  NFATC3 (123025522): nuclear factor of activated T-cells, cytoplasmic 3 [K17333]
  JUN (123023503): transcription factor AP-1 [K04448]
  JUND (123036593): transcription factor jun-D [K04449]
  ATF2 (123021813): cyclic AMP-dependent transcription factor ATF-2 isoform X1 [K04450]
  TP53 (123016682): cellular tumor antigen p53 isoform X1 [K04451]
  DDIT3 (123029780): DNA damage-inducible transcript 3 protein [K04452]
  MAX (123027365): protein max isoform X1 [K04453]
  MEF2C (123031554): myocyte-specific enhancer factor 2C isoform X1 [K04454]
  HSPB1 (123036736): heat shock protein beta-1 [K04455]
  AKT3 (123017919): RAC-gamma serine/threonine-protein kinase isoform X1 [K04456; EC 2.7.11.1]
  AKT2 (123021030): RAC-beta serine/threonine-protein kinase isoform X1 [K04456; EC 2.7.11.1]
  AKT1 (123026376): RAC-alpha serine/threonine-protein kinase [K04456; EC 2.7.11.1]
  PPM1A (123026373): protein phosphatase 1A isoform X1 [K04457; EC 3.1.3.16]
  PTPRR (123033298): receptor-type tyrosine-protein phosphatase R [K04458; EC 3.1.3.48]
  PTPN5 (123021234): tyrosine-protein phosphatase non-receptor type 5 [K18018; EC 3.1.3.48]
  PTPN7 (123031974): tyrosine-protein phosphatase non-receptor type 7 [K18019; EC 3.1.3.48]
  DUSP1 (123035828): dual specificity protein phosphatase 1 [K21278; EC 3.1.3.16, 3.1.3.48]
  DUSP2 (123016766): dual specificity protein phosphatase 2 [K04459; EC 3.1.3.16, 3.1.3.48]
  DUSP16 (123017152): dual specificity protein phosphatase 16 [K04459; EC 3.1.3.16, 3.1.3.48]
  DUSP4 (123017525): dual specificity protein phosphatase 4 [K04459; EC 3.1.3.16, 3.1.3.48]
  DUSP8 (123021185): dual specificity protein phosphatase 8 isoform X1 [K04459; EC 3.1.3.16, 3.1.3.48]
  DUSP5 (123027548): dual specificity protein phosphatase 5 [K04459; EC 3.1.3.16, 3.1.3.48]
  DUSP7 (123034159): dual specificity protein phosphatase 7 isoform X1 [K04459; EC 3.1.3.16, 3.1.3.48]
  DUSP6 (123036508): dual specificity protein phosphatase 6 [K21946; EC 3.1.3.16, 3.1.3.48]
  DUSP9 (123030060): dual specificity protein phosphatase 9 [K18498; EC 3.1.3.16, 3.1.3.48]
  DUSP10 (123023472): dual specificity protein phosphatase 10 [K20216; EC 3.1.3.16, 3.1.3.48]
  123032720: dual specificity protein phosphatase 10-like [K20216; EC 3.1.3.16, 3.1.3.48]
  DUSP3 (123030629): dual specificity protein phosphatase 3 [K17614; EC 3.1.3.16, 3.1.3.48]
  PPP5C (123026126): serine/threonine-protein phosphatase 5 [K04460; EC 3.1.3.16]
  PPM1B (123023214): protein phosphatase 1B isoform X1 [K04461; EC 3.1.3.16]
  123025846: heat shock cognate 71 kDa protein-like [K03283]
  HSPA8 (123028093): heat shock cognate 71 kDa protein [K03283]
  123032880: heat shock 70 kDa protein II-like [K03283]
  MECOM (123025609): histone-lysine N-methyltransferase MECOM isoform X1 [K04462; EC 2.1.1.367]
  MAP2K5 (123030697): dual specificity mitogen-activated protein kinase kinase 5 isoform X1 [K04463; EC 2.7.12.2]
  MAPK7 (123019595): mitogen-activated protein kinase 7 isoform X1 [K04464; EC 2.7.11.24]
  NR4A1 (123019242): nuclear receptor subfamily 4 group A member 1 isoform X1 [K04465]
  MAP3K14 (123031703): mitogen-activated protein kinase kinase kinase 14 isoform X1 [K04466; EC 2.7.11.25]
  CHUK (123018301): inhibitor of nuclear factor kappa-B kinase subunit alpha [K04467; EC 2.7.11.10]
  IKBKB (123027007): inhibitor of nuclear factor kappa-B kinase subunit beta isoform X1 [K07209; EC 2.7.11.10]
  IKBKG (123030004): NF-kappa-B essential modulator [K07210]
  NLK (123023451): serine/threonine-protein kinase NLK isoform X1 [K04468; EC 2.7.11.24]
  123032152: serine/threonine-protein kinase NLK2-like [K04468; EC 2.7.11.24]
  NFKB1 (123022802): nuclear factor NF-kappa-B p105 subunit isoform X1 [K02580]
  NFKB2 (123018287): nuclear factor NF-kappa-B p100 subunit isoform X1 [K04469]
  RELA (123032554): transcription factor p65 isoform X1 [K04735]
  RELB (123025801): transcription factor RelB isoform X1 [K09253]

## Compounds on the reference map, across all species
Calcium cation; Diacylglycerol; Lipopolysaccharide; 3',5'-Cyclic AMP; D-myo-Inositol 1,4,5-trisphosphate

Name of this pathway: MAPK signaling pathway - Varanus komodoensis (Komodo dragon)
KEGG pathway vko04010
Class: Environmental Information Processing > Signal transduction

The mitogen-activated protein kinase (MAPK) cascade is a highly conserved module that is involved in various cellular functions, including cell proliferation, differentiation and migration. Mammals express at least four distinctly regulated groups of MAPKs, extracellular signal-related kinases (ERK)-1/2, Jun amino-terminal kinases (JNK1/2/3), p38 proteins (p38alpha/beta/gamma/delta) and ERK5, that are activated by specific MAPKKs: MEK1/2 for ERK1/2, MKK3/6 for the p38, MKK4/7 (JNKK1/2) for the JNKs, and MEK5 for ERK5. Each MAPKK, however, can be activated by more than one MAPKKK, increasing the complexity and diversity of MAPK signalling. Presumably each MAPKKK confers responsiveness to distinct stimuli. For example, activation of ERK1/2 by growth factors depends on the MAPKKK c-Raf, but other MAPKKKs may activate ERK1/2 in response to pro-inflammatory stimuli.

## Related pathways
  Phosphatidylinositol signaling system; Cell cycle; p53 signaling pathway; Apoptosis; Wnt signaling pathway
